Lipopolysaccharide biosynthesis in Reinekea forsetii

Class: Bacterial outer membrane biogenesis. Proteins placed by automatic annotation (unreviewed entries).

Member: 3-deoxy-8-phosphooctulonate synthase (EC 2.5.1.55). Genes: kdsA (REIFOR_01661, A0A2K8KVH1)
  D-arabinose 5-phosphate + phosphoenolpyruvate + H2O = 3-deoxy-alpha-D-manno-2-octulosonate-8-phosphate + phosphate [RHEA:14053]
Member: Kdo2-lipid IVA acyltransferase (EC 2.3.1.241). Genes: lpxL (REIFOR_00385, A0A2K8KNU7)
  an alpha-Kdo-(2->4)-alpha-Kdo-(2->6)-lipid IVA + a fatty acyl-[ACP] = an alpha-Kdo-(2->4)-alpha-Kdo-(2->6)-(acyl)-lipid IVA + holo-[ACP] [RHEA:69396]
